Gemmobacter-aquarius (paromita98/RECONSTRUCTION-OF-GENOME-SCALE-METABOLIC-MODEL): genome-scale metabolic model of Paragemmobacter aquarius (continued)
- cyclopropane fatty acid (CFA) biosynthesis: 5, 1
- sterculate biosynthesis: 5, 1
- superoxide radicals degradation: 4, 1
- methanol oxidation to formaldehyde IV: 4, 1
- PWY2: 4, 1
- pyruvate fermentation to acetoin III: 4, 1
- acetaldehyde biosynthesis II: 4, 1
- tetrapyrrole biosynthesis I (from glutamate): 4, 5
- choline degradation II: 4, 4
- PWY1: 4, 9
- nitric oxide biosynthesis I (plants): 4, 0
- S-adenosyl-L-methionine cycle II: 4, 1
- S-adenosyl-L-methionine salvage I: 4, 1
- PWY-6151-GS: 4, 1
- PWY-5386-1: 4, 2
- protocatechuate degradation I (meta-cleavage pathway): 4, 9
- L-threonine degradation IV: 4, 1
- methanogenesis from acetate: 4, 1
- mevalonate pathway II (archaea): 4, 5
- isoprene biosynthesis II (engineered): 4, 5
- mevalonate pathway III (archaea): 4, 5
- 2-deoxy-D-ribose degradation II: 4, 4
- mevalonate pathway IV (archaea): 4, 5
- mevalonate pathway I: 4, 5
- ammonia assimilation cycle II: 4, 2
- L-aspartate degradation II (aerobic): 4, 2
- L-aspartate degradation III (anaerobic): 4, 2
- L-arabinose degradation III: 4, 11
- D-arabinose degradation III: 4, 9
- mycolyl-arabinogalactan-peptidoglycan complex biosynthesis: 4, 2
- L-lysine degradation VI: 4, 0
- oxalate degradation III: 4, 4
- L-homoserine biosynthesis: 4, 2
- sulfate activation for sulfonation: 4, 1
- formaldehyde oxidation II (glutathione-dependent): 4, 2
- assimilatory sulfate reduction II: 4, 1
- L-serine biosynthesis II: 4, 2
- L-cysteine biosynthesis VII (from S-sulfo-L-cysteine): 4, 1
- dimethylsulfoniopropanoate biosynthesis I (Wollastonia): 4, 12
- dimethylsulfoniopropanoate biosynthesis II (Spartina): 4, 12
- L-homocysteine biosynthesis: 4, 2
- seleno-amino acid detoxification and volatilization III: 4, 2
- L-methionine degradation II: 4, 2
- dimethyl sulfide biosynthesis from methionine: 4, 2
- L-tyrosine biosynthesis I: 4, 3
- beta-alanine degradation I: 4, 3
- 4-aminobutanoate degradation III: 4, 13
- L-tyrosine biosynthesis III: 4, 3
- L-tyrosine biosynthesis II: 4, 3
- D-sorbitol biosynthesis I: 4, 1
- sucrose biosynthesis III: 4, 1
- sulfide oxidation IV (metazoa): 4, 0
- hydrogen sulfide biosynthesis II (mammalian): 4, 3
- propanoyl CoA degradation I: 4, 5
- GDP-L-fucose biosynthesis I (from GDP-D-mannose): 4, 2
- putrescine degradation IV: 4, 9
- pyruvate fermentation to propanoate II (acrylate pathway): 4, 1
- glycine betaine degradation II (mammalian): 4, 7
- anthranilate degradation II (aerobic): 4, 1
- 4-hydroxy-2(1H)-quinolone biosynthesis: 4, 2
- sedoheptulose bisphosphate bypass: 4, 0
- galactitol degradation: 4, 1
- 5-aminoimidazole ribonucleotide biosynthesis II: 4, 5
- L-alanine biosynthesis I: 4, 2
- L-valine degradation III (oxidative Stickland reaction): 4, 1
- PWY-8184: 4, 1
- L-leucine degradation V (oxidative Stickland reaction): 4, 1
- all-trans-farnesol biosynthesis: 4, 1
- bisabolene biosynthesis (engineered): 4, 1
- L-histidine degradation I: 4, 3
- L-proline biosynthesis IV: 4, 1
- N-hydroxy-L-pipecolate biosynthesis: 4, 1
- CMP-3-deoxy-D-manno-octulosonate biosynthesis: 4, 1
- tetrahydrofolate biosynthesis II: 4, 2
- L-lactaldehyde degradation (anaerobic): 4, 0
- L-rhamnose degradation I: 4, 2
- CMP-N-acetylneuraminate biosynthesis II (bacteria): 4, 1
- D-glucuronate degradation III: 4, 0
- D-galacturonate degradation III: 4, 0
- L-arginine degradation IX (arginine:pyruvate transaminase pathway): 4, 11
- dTDP-3-acetamido-3,6-dideoxy-alpha-D-glucose biosynthesis: 4, 3
- glycine betaine biosynthesis I (Gram-negative bacteria): 4, 12
- choline degradation I: 4, 12
- 4-nitrophenol degradation I: 4, 8
- 4-hydroxyacetophenone degradation: 4, 8
- coenzyme A biosynthesis III (archaea): 4, 1
- cob(II)yrinate a,c-diamide biosynthesis I (early cobalt insertion): 4, 2
- heme b biosynthesis V (aerobic): 4, 2
- phenyl adenosylcobamide biosynthesis from adenosylcobinamide-GDP: 4, 0
- 4-methylphenyl adenosylcobamide biosynthesis from adenosylcobinamide-GDP: 4, 0
- adenosylcobalamin biosynthesis from adenosylcobinamide-GDP II: 4, 0
- adenosylcobalamin salvage from cobalamin: 4, 0
- chlorophyll a biosynthesis I: 4, 0
- 1,3-dichlorobenzene degradation: 4, 0
- chlorobenzene degradation: 4, 0
- 1,2-dichlorobenzene degradation: 4, 0
- 1,2,4-trichlorobenzene degradation: 4, 0
- 1,2,4,5-tetrachlorobenzene degradation: 4, 0
- 3-chlorotoluene degradation I: 4, 0
- 2,4-dichlorotoluene degradation: 4, 0
- 2,5-dichlorotoluene degradation: 4, 0
- 3,4-dichlorotoluene degradation: 4, 0
- formate to nitrite electron transfer: 4, 1
- heptadecane biosynthesis: 4, 1
- alkane biosynthesis I: 4, 1
- iso-bile acids biosynthesis II: 4, 0
- brassinolide biosynthesis II: 4, 0
- brassinolide biosynthesis I: 4, 0
- ATP biosynthesis: 3, 8
- molybdenum cofactor biosynthesis: 3, 14
- arsenate detoxification I: 3, 19
- ethylene biosynthesis III (microbes): 3, 0
- coenzyme A biosynthesis II (eukaryotic): 3, 1
- carbon tetrachloride degradation II: 3, 1
- polyphosphate metabolism: 3, 1
- lactate biosynthesis (archaea): 3, 9
- gentisate degradation II: 3, 1
- methylgallate degradation: 3, 2
- L-threonine degradation I: 3, 2
- hypoglycin biosynthesis: 3, 1
- PWY-8443: 3, 2
- L-serine degradation: 3, 0
- 2-aminoethylphosphonate degradation I: 3, 0
- 2-deoxy-D-ribose degradation I: 3, 0
- sulfolactate degradation II: 3, 2
- tetracenomycin C biosynthesis: 3, 3
- curacin A biosynthesis: 3, 3
- acetate conversion to acetyl-CoA: 3, 2
- lupulone and humulone biosynthesis: 3, 2
- colupulone and cohumulone biosynthesis: 3, 2
- adlupulone and adhumulone biosynthesis: 3, 2
- PWY-8328: 3, 2
- acetoacetate degradation (to acetyl CoA): 3, 5
- ketolysis: 3, 5
- L-glutamine biosynthesis I: 3, 1
- glutaminyl-tRNAgln biosynthesis via transamidation: 3, 3
- trans-4-hydroxy-L-proline degradation II: 3, 8
- D-galactarate degradation II: 3, 8
- D-galactose detoxification: 3, 1
- UDP-alpha-D-galactose biosynthesis: 3, 1
- trehalose degradation II (cytosolic): 3, 0
- trehalose degradation IV: 3, 0
- glycolate and glyoxylate degradation II: 3, 3
- dipicolinate biosynthesis: 3, 3
- oxalate degradation VI: 3, 1
- selenate reduction: 3, 1
- 5,6-dimethylbenzimidazole biosynthesis I (aerobic): 3, 0
- creatinine degradation I: 3, 4
- creatinine degradation II: 3, 6
- L-tryptophan degradation VIII (to tryptophol): 3, 3
- indole-3-acetate biosynthesis II: 3, 2
- indole-3-acetate biosynthesis VI (bacteria): 3, 3
- L-tyrosine degradation I: 3, 3
- L-histidine degradation V: 3, 2
- L-homophenylalanine biosynthesis: 3, 2
- (S)-reticuline biosynthesis II: 3, 4
- sucrose degradation VII (sucrose 3-dehydrogenase): 3, 0
- sucrose degradation I (sucrose phosphotransferase): 3, 0
- CMP-legionaminate biosynthesis I: 3, 1
- mannitol degradation II: 3, 1
- PWY3O-1743: 3, 1
- beta-(1,4)-mannan degradation: 3, 2
- beta-1,4-D-mannosyl-N-acetyl-D-glucosamine degradation: 3, 2
- sulfide oxidation III (to sulfite): 3, 0
- sulfur oxidation I (aerobic): 3, 0
- 2-amino-3-hydroxycyclopent-2-enone biosynthesis: 3, 2
- conversion of succinate to propanoate: 3, 5
- pentose phosphate pathway (oxidative branch) I: 3, 1
- GDP-D-rhamnose biosynthesis: 3, 1
- VTC2 cycle: 3, 0
- extended VTC2 cycle: 3, 0
- L-cysteine degradation III: 3, 3
- L-cysteine biosynthesis IX (Trichomonas vaginalis): 3, 0
- putrescine degradation V: 3, 9
- 2,4-dinitrotoluene degradation: 3, 3
- formate assimilation into 5,10-methylenetetrahydrofolate: 3, 3
- formaldehyde oxidation VII (THF pathway): 3, 2
- L-methionine salvage from L-homocysteine: 3, 1
- aliphatic glucosinolate biosynthesis, side chain elongation cycle: 3, 1
- D-galactonate degradation: 3, 1
- D-glucosaminate degradation: 3, 2
- lactose and galactose degradation I: 3, 2
- L-leucine degradation IV (Stickland reaction): 3, 1
- L-histidine degradation VI: 3, 3
- phosphopantothenate biosynthesis III (archaebacteria): 3, 2
- D-arabinose degradation I: 3, 9
- L-threonine biosynthesis: 3, 1
- CMP-8-amino-3,8-dideoxy-D-manno-octulosonate biosynthesis: 3, 1
- trehalose biosynthesis IV: 3, 2
- oxalate degradation II: 3, 4
- methylamine degradation II: 3, 4
- stellatic acid biosynthesis: 3, 0
- methylglyoxal degradation I: 3, 1
- N-acetylneuraminate and N-acetylmannosamine degradation I: 3, 0
- pyrimidine ribonucleosides salvage I: 3, 0
- PYR-TO-BUT-NADPH: 3, 2
- L-arginine degradation VIII (arginine oxidase pathway): 3, 9
- chitin derivatives degradation: 3, 0
- neurosporene biosynthesis: 3, 0
- trans-lycopene biosynthesis II (oxygenic phototrophs and green sulfur bacteria): 3, 0
- retinoate biosynthesis I: 3, 2
- dTDP-4-O-demethyl-beta-L-noviose biosynthesis: 3, 2
- dTDP-L-daunosamine biosynthesis: 3, 2
- dTDP-sibirosamine biosynthesis: 3, 2
- allantoin degradation to ureidoglycolate I (urea producing): 3, 0
- D-xylose degradation VI: 3, 0
- amygdalin and prunasin degradation: 3, 1
- cyanide detoxification I: 3, 0
- cyanide degradation: 3, 0
- fluoroacetate degradation: 3, 0
- butachlor degradation: 3, 0
- phosphopantothenate biosynthesis II: 3, 1
- gamma-hexachlorocyclohexane degradation: 3, 1
- 4-sulfocatechol degradation: 3, 1
- chlorosalicylate degradation: 3, 1
- 2,4,6-trichlorophenol degradation: 3, 1
- siroheme biosynthesis: 3, 0
- factor 430 biosynthesis: 3, 0
- heme b biosynthesis II (oxygen-independent): 3, 1
- heme b biosynthesis IV (Gram-positive bacteria): 3, 2
- trans-4-hydroxy-L-proline degradation I: 3, 4
- taurine biosynthesis I: 3, 2
- nicotine degradation IV: 3, 2
- taurine biosynthesis II: 3, 2
- vanillin and vanillate degradation II: 3, 1
- parathion degradation: 3, 0
- methyl parathion degradation: 3, 0
- paraoxon degradation: 3, 0
- chlorpyrifos degradation: 3, 0
- thiazole component of thiamine diphosphate biosynthesis I: 3, 3
- THIAZOLE-SYN-GS1: 3, 3
- chlorophyll b2 biosynthesis: 3, 0
- menaquinol-8 biosynthesis: 3, 1
- menaquinol-7 biosynthesis: 3, 1
- menaquinol-9 biosynthesis: 3, 1
- menaquinol-6 biosynthesis: 3, 1
- menaquinol-10 biosynthesis: 3, 1
- menaquinol-11 biosynthesis: 3, 1
- menaquinol-12 biosynthesis: 3, 1
- menaquinol-13 biosynthesis: 3, 1
- menaquinol-4 biosynthesis I: 3, 1
- thioredoxin pathway: 3, 1
- NADH to cytochrome bd oxidase electron transfer I: 3, 3
- NADH to cytochrome bo oxidase electron transfer I: 3, 3
- reductive monocarboxylic acid cycle: 3, 0
- PWY-8189: 3, 0
- PWY-8275: 3, 0
- phosphatidylcholine biosynthesis V: 3, 0
- glutathione-glutaredoxin redox reactions: 3, 0
- cholesterol degradation to androstenedione III (anaerobic): 3, 0
- NADPH to cytochrome c oxidase via plastocyanin: 2, 8
- PWY2B4Q-9: 2, 8
- arsenate detoxification III (mycothiol): 2, 17
- arsenate detoxification II: 2, 17
- roxarsone degradation I: 2, 17
- PWY-8421: 2, 8
- PWY-8422: 2, 8
- PWY-8423: 2, 8
- PI-ABC-TRANS: 2, 10
- NA-F0F1ATPSYN: 2, 9
- glutathione-peroxide redox reactions: 2, 1
- CO2 fixation into oxaloacetate (anaplerotic): 2, 2
- NAD biosynthesis III (from nicotinamide): 2, 1
- NAD salvage pathway IV (from nicotinamide riboside): 2, 1
- flavin biosynthesis IV (mammalian): 2, 0
- ethylene biosynthesis I (plants): 2, 1
- L-methionine degradation I (to L-homocysteine): 2, 1
- 2'-deoxymugineic acid phytosiderophore biosynthesis: 2, 1
- S-adenosyl-L-methionine biosynthesis: 2, 1
- adenosine nucleotides degradation III: 2, 1
- L-lactaldehyde degradation (aerobic): 2, 7
- methylglyoxal degradation VII: 2, 10
- L-malate degradation II: 2, 3
- 2-hydroxypenta-2,4-dienoate degradation: 2, 0
- triethylamine degradation: 2, 0
- sulfoacetaldehyde degradation IV: 2, 0
- acetate and ATP formation from acetyl-CoA II: 2, 0
- methoxylated aromatic compound degradation II: 2, 0
- acetate and ATP formation from acetyl-CoA I: 2, 1
- sulfoacetaldehyde degradation I: 2, 1
- pyruvate fermentation to acetate II: 2, 1
- L-alanine degradation II (to D-lactate): 2, 0
- L-glutamate biosynthesis II: 2, 2
- L-glutamate degradation X: 2, 2
- L-glutamine degradation I: 2, 1
- L-glutamate biosynthesis I: 2, 1
- D-glucarate degradation II: 2, 7
- L-lyxonate degradation: 2, 8
- teichuronic acid biosynthesis (B. subtilis 168): 2, 2
- citrate degradation: 2, 0
- 6-hydroxymethyl-dihydropterin diphosphate biosynthesis III (Chlamydia): 2, 1
- ectoine biosynthesis: 2, 2
- 3-dehydroquinate biosynthesis II (archaea): 2, 2
- spermidine biosynthesis II: 2, 2
- norspermidine biosynthesis: 2, 2
- grixazone biosynthesis: 2, 2
- L-methionine biosynthesis IV: 2, 2
- cremeomycin biosynthesis: 2, 2
- PWY-6559-2: 2, 2
- dissimilatory sulfate reduction I (to hydrogen sufide)): 2, 1
- sulfite oxidation III: 2, 1
- L-ascorbate biosynthesis VII (plants, D-galacturonate pathway): 2, 0
- S-methyl-L-methionine cycle: 2, 0
- seleno-amino acid detoxification and volatilization II: 2, 0
- L-tyrosine degradation II: 2, 2
- 4-hydroxyphenylpyruvate biosynthesis: 2, 2
- L-tyrosine degradation IV (to 4-methylphenol): 2, 2
- atromentin biosynthesis: 2, 2
- 4-aminobutanoate degradation I: 2, 9
- 4-hydroxyphenylacetate degradation: 2, 12
- nicotine degradation I (pyridine pathway): 2, 9
- 4-aminobutanoate degradation II: 2, 9
- methanofuran biosynthesis: 2, 0
- hydroxycinnamic acid tyramine amides biosynthesis: 2, 0
- octopamine biosynthesis: 2, 0
- glycine biosynthesis IV: 2, 1
- D-mannose degradation I: 2, 1
- mannitol biosynthesis: 2, 1
- urea degradation I: 2, 2
- nitrate reduction II (assimilatory): 2, 2
- 2-nitrobenzoate degradation II: 2, 0
- anthranilate degradation I (aerobic): 2, 0
- 3-oxoadipate degradation: 2, 2
- 4-methylcatechol degradation (ortho cleavage): 2, 2
- L-ascorbate biosynthesis II (L-gulose pathway): 2, 0
- GDP-L-galactose biosynthesis: 2, 0
- PWY3: 2, 1
- PWY-8120: 2, 2
- glycine biosynthesis I: 2, 1
- anthranilate degradation III (anaerobic): 2, 0
- 2-heptyl-3-hydroxy-4(1H)-quinolone biosynthesis: 2, 0
- aurachin RE biosynthesis: 2, 0
- aurachin A, B, C and D biosynthesis: 2, 0
- acridone alkaloid biosynthesis: 2, 2
- phosphatidylcholine resynthesis via glycerophosphocholine: 2, 1
- phospholipid remodeling (phosphatidylethanolamine, yeast): 2, 1
- traumatin and (Z)-3-hexen-1-yl acetate biosynthesis: 2, 1
- erythritol biosynthesis I: 2, 1
- erythritol biosynthesis II: 2, 1
- PRPP biosynthesis: 2, 1
- pseudouridine degradation: 2, 1
- L-glucose degradation: 2, 1
- pyrimidine ribonucleosides salvage III: 2, 1
- canavanine biosynthesis: 2, 2
- lactose degradation III: 2, 2
- 4-hydroxybenzoate biosynthesis IV (plants): 2, 4
- polybrominated dihydroxylated diphenyl ethers biosynthesis: 2, 0
- spongiadioxin C biosynthesis: 2, 0
- tetrahydromethanopterin biosynthesis: 2, 0
- mevalonate degradation: 2, 0
- S-methyl-5'-thioadenosine degradation II: 2, 0
- Rapoport-Luebering glycolytic shunt: 2, 1
- alginate degradation: 2, 0
- D-arabitol degradation: 2, 3
- xylitol degradation: 2, 2
- tetrahydrofolate salvage from 5,10-methenyltetrahydrofolate: 2, 2
- trans, trans-farnesyl diphosphate biosynthesis: 2, 0
- vitamin B6 degradation: 2, 2
- 4-aminobenzoate biosynthesis: 2, 3
- L-carnitine biosynthesis: 2, 8
- indole-3-acetate degradation II: 2, 0
- 3-dehydroquinate biosynthesis I: 2, 2
- L-arginine degradation XII: 2, 4
- methyl phomopsenoate biosynthesis: 2, 0
- N-acetylglucosamine degradation I: 2, 0
- cyclohexanol degradation: 2, 5
- L-lysine degradation III: 2, 9
- dTDP-D-forosamine biosynthesis: 2, 2
- dTDP-D-desosamine biosynthesis: 2, 2
- dTDP-3-acetamido-alpha-D-fucose biosynthesis: 2, 2
- dTDP-D-olivose, dTDP-D-oliose and dTDP-D-mycarose biosynthesis: 2, 2
- dTDP-L-olivose biosynthesis: 2, 2
- dTDP-L-mycarose biosynthesis: 2, 2
- dTDP-L-megosamine biosynthesis: 2, 2
- dTDP-D-beta-fucofuranose biosynthesis: 2, 2
- dTDP-N-acetylthomosamine biosynthesis: 2, 2
- dTDP-N-acetylviosamine biosynthesis: 2, 2
- dTDP-6-deoxy-alpha-D-allose biosynthesis: 2, 2
- dTDP-beta-L-4-epi-vancosamine biosynthesis: 2, 2
- dTDP-beta-L-digitoxose biosynthesis: 2, 2
- dTDP-D-ravidosamine and dTDP-4-acetyl-D-ravidosamine biosynthesis: 2, 2
- quinate degradation II: 2, 1
- trimethylamine degradation: 2, 3
- L-arabinose degradation V: 2, 3
- glycine betaine biosynthesis III (plants): 2, 12
- glycine betaine biosynthesis II (Gram-positive bacteria): 2, 12
- beta-alanine biosynthesis IV: 2, 12
- D-arabinose degradation IV: 2, 1
- D-altritol and galactitol degradation: 2, 2
- 8-amino-7-oxononanoate biosynthesis III: 2, 1
- nylon-6 oligomer degradation: 2, 6
- hydroxymethylpyrimidine salvage: 2, 1
- thiamine salvage IV (yeast): 2, 1
- morphine biosynthesis: 2, 1
- 4-nitrotoluene degradation II: 2, 7
- 4-chloronitrobenzene degradation: 2, 7
- 2-amino-3-carboxymuconate semialdehyde degradation to glutaryl-CoA: 2, 7
- 2-amino-3-carboxymuconate semialdehyde degradation to 2-hydroxypentadienoate: 2, 7
- 2-aminophenol degradation: 2, 7
- S-methyl-5'-thioadenosine degradation I: 2, 1
- L-serine biosynthesis I: 2, 0
- S-methyl-5-thio-alpha-D-ribose 1-phosphate degradation I: 2, 1
- arachidonate metabolites biosynthesis: 2, 3
- PWY-8410: 2, 3
- PWY-8411: 2, 3
- Kdo transfer to lipid IVA I: 2, 0
- Kdo transfer to lipid IVA (Brucella): 2, 0
- Kdo transfer to lipid IVA (H. pylori): 2, 0
- Kdo transfer to lipid IVA (P. putida): 2, 0
- Kdo transfer to lipid IVA (P. gingivalis): 2, 0
- Kdo transfer to lipid IVA (generic): 2, 0
- proline to cytochrome bo oxidase electron transfer: 2, 3
- (5R)-carbapenem carboxylate biosynthesis: 2, 3
- benzoyl-CoA degradation III (anaerobic): 2, 0
- L-sorbose degradation: 2, 0
- D-sorbitol degradation II: 2, 0
- plastoquinol-9 biosynthesis II: 2, 0
- chlorophyll a degradation I: 2, 1
- chlorophyll a degradation II: 2, 1
- chlorophyll a degradation III: 2, 1
- ADP-L-glycero-beta-D-manno-heptose biosynthesis: 2, 1
- vanillin and vanillate degradation I: 2, 0
- bacteriochlorophyll a biosynthesis: 2, 0
- bacteriochlorophyll d biosynthesis: 2, 0
- bacteriochlorophyll c biosynthesis: 2, 0
- bacteriochlorophyll e biosynthesis: 2, 0
- chlorophyll a biosynthesis III: 2, 0
- chlorophyll a2 biosynthesis: 2, 0
- protein S-nitrosylation and denitrosylation: 2, 1
- vitamin E biosynthesis (tocopherols): 2, 1
- vitamin E biosynthesis (tocotrienols): 2, 1
- nonaprenyl diphosphate biosynthesis I: 2, 1
- nonaprenyl diphosphate biosynthesis II: 2, 1
- putrescine degradation II: 2, 3
- candicidin biosynthesis: 2, 2
- 2-oxobutanoate degradation II: 2, 0
- palmitoleate biosynthesis IV (fungi and animals): 2, 1
- phosphatidylcholine biosynthesis III: 2, 0
- phosphatidylcholine biosynthesis IV: 2, 0
- FD-NADH-OXIDO: 2, 2
- PWY-8418: 2, 0
- glycogen biosynthesis II (from UDP-D-Glucose): 2, 1
- glycolate and glyoxylate degradation III: 2, 2
- L-alanine biosynthesis III: 2, 1
- molybdopterin biosynthesis: 2, 1
- [2Fe-2S] iron-sulfur cluster biosynthesis: 2, 1
- tRNA-uridine 2-thiolation and selenation (bacteria): 2, 1
- bis(guanylyl molybdopterin) cofactor sulfurylation: 2, 1
- cytidylyl molybdenum cofactor sulfurylation: 2, 1
- alkylnitronates degradation: 1, 1
- BACTERIOFERRITIN-PWY: 1, 0
- arsenite oxidation I (respiratory): 1, 7
- arsenite to oxygen electron transfer (via azurin): 1, 7
- dipyrromethane cofactor biosynthesis: 1, 1
- oleandomycin activation/inactivation: 1, 8
- poly(ribitol phosphate) wall teichoic acid biosynthesis I (B. subtilis): 1, 8
- poly(ribitol phosphate) wall teichoic acid biosynthesis II (S. aureus): 1, 8
- poly(3-O-beta-D-glucopyranosyl-N-acetylgalactosamine 1-phosphate) wall teichoic acid biosynthesis: 1, 8
- poly(glycerol phosphate) wall teichoic acid biosynthesis: 1, 8
- iron reduction and absorption: 1, 0
- L-glutamate biosynthesis IV: 1, 3
- L-glutamine degradation II: 1, 2
- urea degradation II: 1, 1
- cyanate degradation: 1, 2
- guadinomine B biosynthesis: 1, 1
- adenine and adenosine salvage VI: 1, 0
- D-malate degradation: 1, 0
- L-glutamate degradation I: 1, 0
- ethene biosynthesis IV (engineered): 1, 0
- L-glutamate biosynthesis III: 1, 2
- FeMo cofactor biosynthesis: 1, 0
- oxalate degradation IV: 1, 1
- UDP-alpha-D-glucuronate biosynthesis (from UDP-glucose): 1, 1
- glycine degradation (Stickland reaction): 1, 1
- glycine biosynthesis III: 1, 4
- L-alanine degradation IV: 1, 1
- L-alanine degradation I: 1, 1
- ansatrienin biosynthesis: 1, 1
- PWY-8072: 1, 1
- UDP-N-acetyl-D-galactosamine biosynthesis I: 1, 1
- aminopropylcadaverine biosynthesis: 1, 0
- PWY0-1601: 1, 0
- lupanine biosynthesis: 1, 0
- desferrioxamine E biosynthesis: 1, 0
- desferrioxamine B biosynthesis: 1, 0
- bisucaberin biosynthesis: 1, 0
- PWY-8419: 1, 1
- leukotriene biosynthesis: 1, 0
- S-(6-hydroxy-4-methylhexan-4-yl)-L-cysteinylglycine biosynthesis: 1, 0
- peptido-conjugates in tissue regeneration biosynthesis: 1, 0
- glutathione biosynthesis: 1, 1
- ophthalmate biosynthesis: 1, 1
- roseoflavin biosynthesis: 1, 0
- L-arginine degradation VII (arginase 3 pathway): 1, 1
- canavanine degradation: 1, 1
- putrescine biosynthesis III: 1, 1
- D-cycloserine biosynthesis: 1, 1
- N-3-oxalyl-L-2,3-diaminopropanoate biosynthesis: 1, 1
- betanidin degradation: 1, 1
- matairesinol biosynthesis: 1, 1
- sesamin biosynthesis: 1, 1
- justicidin B biosynthesis: 1, 1
- baicalein degradation (hydrogen peroxide detoxification): 1, 1
- luteolin triglucuronide degradation: 1, 1
- xanthommatin biosynthesis: 1, 1
- formaldehyde oxidation IV (thiol-independent): 1, 0
- secologanin and strictosidine biosynthesis: 1, 0
- hydroxycinnamic acid serotonin amides biosynthesis: 1, 0
- beta-carboline biosynthesis: 1, 0
- psilocybin biosynthesis: 1, 0
- phenylpropanoid biosynthesis, initial reactions: 1, 1
- ephedrine biosynthesis: 1, 1
- trans-cinnamoyl-CoA biosynthesis: 1, 1
- vancomycin resistance I: 1, 0
- PWY-8274: 1, 0
- 4-aminobutanoate degradation IV: 1, 7
- N-methylpyrrolidone degradation: 1, 7
- nicotine degradation II (pyrrolidine pathway): 1, 7
- jadomycin biosynthesis: 1, 3
- L-cysteine degradation II: 1, 2
- thiosulfate oxidation I (to tetrathionate): 1, 0
- alginate biosynthesis I (algal): 1, 0
- alginate biosynthesis II (bacterial): 1, 0
- GDP-N-formyl-alpha-D-perosamine biosynthesis: 1, 1
- GDP-6-deoxy-D-talose biosynthesis: 1, 1
- GDP-D-perosamine biosynthesis: 1, 1
- GDP-L-colitose biosynthesis: 1, 1
- GDP-mycosamine biosynthesis: 1, 1
- PWY-8225: 1, 1
- L-cysteine biosynthesis VIII (Thermococcus kodakarensis): 1, 0
- CDP-4-dehydro-3,6-dideoxy-D-glucose biosynthesis: 1, 1
- pyrimidine nucleobases salvage I: 1, 1
- glycerol degradation II: 1, 0
- prenylated FMNH2 biosynthesis: 1, 1
- phosphatidylcholine biosynthesis I: 1, 1
- type IV lipoteichoic acid biosynthesis (S. pneumoniae): 1, 1
- cell-surface glycoconjugate-linked phosphocholine biosynthesis: 1, 1
- D-tagatose degradation: 1, 1
- L-arginine degradation IV (arginine decarboxylase/agmatine deiminase pathway): 1, 1
- putrescine biosynthesis II: 1, 1
- L-arginine degradation III (arginine decarboxylase/agmatinase pathway): 1, 1
- putrescine biosynthesis I: 1, 1
- cannabinoid biosynthesis: 1, 0
- AC-BUT-COATRANS: 1, 2
- myo-inositol degradation II: 1, 0
- aldoxime degradation: 1, 0
- 4-chlorobenzoate degradation: 1, 0
- 4-methylphenol degradation to protocatechuate: 1, 0
- bisphenol A degradation: 1, 0
- phenol degradation II (anaerobic): 1, 1
- 4-hydroxybenzoate biosynthesis II (bacteria): 1, 0
- phenolphthiocerol biosynthesis: 1, 0
- p-HBAD biosynthesis: 1, 0
- polybrominated phenols biosynthesis: 1, 0
- CMP-2-keto-3-deoxy-D-glycero-D-galacto-nononate biosynthesis: 1, 0
- UDP-alpha-D-galacturonate biosynthesis I (from UDP-D-glucuronate): 1, 1
- L-ascorbate biosynthesis V (euglena, D-galacturonate pathway): 1, 1
- L-citrulline degradation: 1, 0
- L-ornithine degradation II (Stickland reaction): 1, 0
- ARGDEGRAD-PWY2: 1, 0
- benzoate degradation II (aerobic and anaerobic): 1, 1
- aminopropanol phosphate biosynthesis II: 1, 1
- L-threonine degradation II: 1, 1
- choline biosynthesis I: 1, 1
- phosphatidylethanolamine biosynthesis II: 1, 1
- UDP-beta-L-arabinose biosynthesis I (from UDP-alpha-D-xylose): 1, 1
- sphingolipid biosynthesis (plants): 1, 1
- ganglio-series glycosphingolipids biosynthesis: 1, 1
- globo-series glycosphingolipids biosynthesis: 1, 1
- lacto-series glycosphingolipids biosynthesis: 1, 1
- neolacto-series glycosphingolipids biosynthesis: 1, 1
- succinoglycan biosynthesis: 1, 0
- Salmonella enterica serotype O:4 O antigen biosynthesis (group B1): 1, 0
- Salmonella enterica serotype O:8 O antigen biosynthesis: 1, 0
- Salmonella enterica serotype O:9 O antigen biosynthesis: 1, 0
- Salmonella enterica serotype O:3,10 O antigen biosynthesis: 1, 0
- Salmonella enterica serotype O:9,46 O antigen biosynthesis: 1, 0
- Salmonella enterica serotype O:2 O antigen biosynthesis: 1, 0
- Salmonella enterica serotype O:9,46,27 O antigen biosynthesis: 1, 0
- Porphyromonas gingivalis O-LPS antigen biosynthesis: 1, 0
- 2-deoxy-D-glucose 6-phosphate degradation: 1, 0
- phthalate degradation (aerobic): 1, 0
- geranyl diphosphate biosynthesis: 1, 0
- (3S)-linalool biosynthesis: 1, 0
- linalool biosynthesis I: 1, 0
- ipsdienol biosynthesis: 1, 0
- viridicatumtoxin biosynthesis: 1, 0
- (3R)-linalool biosynthesis: 1, 0
- taurine degradation III: 1, 1
- bacilysin biosynthesis: 1, 1
- chloramphenicol biosynthesis: 1, 3
- 3-dimethylallyl-4-hydroxybenzoate biosynthesis: 1, 0
- D-gluconate degradation: 1, 0
- androgen biosynthesis: 1, 1
- 11-oxyandrogens biosynthesis: 1, 1
- D-glucuronate degradation I: 1, 0
- thiosulfate disproportionation IV (rhodanese): 1, 0
- L-arginine degradation X (arginine monooxygenase pathway): 1, 4
- L-arginine degradation XI: 1, 4
- geranylgeranyl diphosphate biosynthesis: 1, 0
- fusicoccin A biosynthesis: 1, 0
- plaunotol biosynthesis: 1, 0
- paspaline biosynthesis: 1, 0
- brassicicene C biosynthesis: 1, 0
- ophiobolin F biosynthesis: 1, 0
- phytyl diphosphate biosynthesis: 1, 1
- ferrichrome A biosynthesis: 1, 0
- ferulate degradation: 1, 0
- methylglyoxal degradation II: 1, 1
- fucose degradation: 1, 2
- DIBOA-glucoside biosynthesis: 1, 2
- (S,S)-butanediol degradation: 1, 0
- (S,S)-butanediol biosynthesis: 1, 0
- D-carnitine degradation II: 1, 1
- phenylethylamine degradation II: 1, 7
- styrene degradation: 1, 7
- phenylethanol degradation: 1, 7
- dimethylsulfoniopropanoate degradation I (cleavage): 1, 1
- 3-chlorobenzoate degradation III (via gentisate): 1, 0
- gentisate degradation I: 1, 0
- salicylate degradation IV: 1, 0
- protocatechuate degradation III (para-cleavage pathway): 1, 5
- 4-amino-3-hydroxybenzoate degradation: 1, 5
- 2,3-dihydroxybenzoate degradation: 1, 5
- phenylmercury acetate degradation: 1, 4
- tylosin biosynthesis: 1, 1
- L-ascorbate biosynthesis III: 1, 0
- 2-keto-L-gulonate biosynthesis: 1, 0
- D-galactose degradation II: 1, 0
- naphthalene degradation (aerobic): 1, 3
- carbaryl degradation: 1, 3
- (R,R)-butanediol degradation: 1, 0
- (R,R)-butanediol biosynthesis: 1, 0
- 5-hydroxymethylfurfural degradation: 1, 0
- furfural degradation: 1, 0
- cephalosporin C biosynthesis: 1, 0
- gallate biosynthesis: 1, 0
- quinate degradation I: 1, 0
- 8-amino-7-oxononanoate biosynthesis II: 1, 1
- fructose degradation: 1, 0
- indolmycin biosynthesis: 1, 0
- 6-hydroxymethyl-dihydropterin diphosphate biosynthesis II (Methanocaldococcus): 1, 0
- benzene degradation: 1, 1
- L-fucose degradation II: 1, 0
- PWY-8444: 1, 0
- limonene degradation III (to perillate): 1, 0
- 2-aminoethylphosphonate degradation II: 1, 0
- 2-aminoethylphosphonate biosynthesis: 1, 0
- L-arginine degradation II (AST pathway): 1, 1
- CMP-N-acetylneuraminate biosynthesis I (eukaryotes): 1, 1
- 4-amino-2-methyl-5-diphosphomethylpyrimidine biosynthesis: 1, 1
- Kdo transfer to lipid IVA II: 1, 0
- Kdo transfer to lipid IVA (Vibrio cholerae serogroup O1 El Tor): 1, 0
- adenosylcobinamide-GDP salvage from assorted adenosylcobamides: 1, 0
- 4-toluenesulfonate degradation I: 1, 4
- 2-chloroacrylate degradation I: 1, 0
- benzoyl-CoA degradation II (anaerobic): 1, 0
- clavulanate biosynthesis: 1, 1
- carbazole degradation: 1, 1
- 4-aminobenzoate biosynthesis II: 1, 0
- PWY-8292: 1, 2
- taurine degradation I: 1, 1
- dibenzothiophene desulfurization: 1, 0
- two-component alkanesulfonate monooxygenase: 1, 0
- coenzyme M biosynthesis I: 1, 1
- phytosterol biosynthesis (plants): 1, 1
- aminopropanol phosphate biosynthesis I: 1, 0
- urate conversion to allantoin I: 1, 0
- urate conversion to allantoin II: 1, 0
- urate conversion to allantoin III: 1, 0
- sulfoacetaldehyde degradation II: 1, 1
- fatty acid biosynthesis (plant mitochondria): 1, 2
- mupirocin biosynthesis: 1, 2
- bryostatin biosynthesis: 1, 2
- pederin biosynthesis: 1, 2
- PWY-8438: 1, 2
- L-glutamate biosynthesis V: 1, 1
- acyl-CoA hydrolysis: 1, 0
- nitrate reduction VI (assimilatory): 1, 0
- photosynthesis light reactions: 1, 1
- PYR-ACCOA-FROX: 1, 0
- acyl carrier protein activation: 1, 0
- acyl carrier protein metabolism: 1, 0
- petrobactin biosynthesis: 1, 0
- NADH to cytochrome bo oxidase electron transfer II: 1, 3
- NADH to cytochrome bd oxidase electron transfer II: 1, 3
- nitrate reduction VIIIb (dissimilatory): 1, 3
- menaquinol-4 biosynthesis II: 1, 3
- sorgoleone biosynthesis: 1, 1
- coenzyme B/coenzyme M regeneration I (methanophenazine-dependent): 1, 1
- L-selenocysteine biosynthesis I (bacteria): 1, 1
- L-selenocysteine biosynthesis II (archaea and eukaryotes): 1, 1
- queuosine biosynthesis: 1, 1
- queuosine biosynthesis III (queuosine salvage): 1, 1
- phytochelatins biosynthesis: 1, 0
- L-cysteine biosynthesis II (tRNA-dependent): 1, 1
- phospholipid remodeling (phosphatidylcholine, yeast): 1, 1
- atrazine degradation III: 1, 0
- phosphatidylcholine biosynthesis VI: 1, 0
- polymyxin resistance: 1, 1
- PWY0-501-1: 1, 1
- lipoate biosynthesis and incorporation I: 1, 1
- lipoate biosynthesis and incorporation III (Bacillus): 1, 1
- lipoate biosynthesis and incorporation (yeast): 1, 1
- albaflavenone biosynthesis: 1, 0
- D-arginine degradation: 1, 1
- 2-O-alpha-mannosyl-D-glycerate degradation: 1, 0
- octaprenyl diphosphate biosynthesis: 1, 1
- acetoin degradation: 1, 4
- methanogenesis from methylamine: 1, 1
- methanogenesis from dimethylamine: 1, 1
- methanogenesis from trimethylamine: 1, 1
- all-trans-decaprenyl diphosphate biosynthesis: 1, 0
- L-malate degradation I: 1, 1
- hexaprenyl diphosphate biosynthesis: 1, 0
- 4-toluenecarboxylate degradation: 1, 0
- L-carnitine degradation I: 1, 0
- citrate lyase activation: 1, 0
- L-homomethionine biosynthesis: 1, 0
- dimethylsulfoniopropanoate biosynthesis III (algae and phytoplankton): 1, 0
- mannitol degradation I: 1, 0
- uracil degradation III: 1, 0
- tRNA splicing I: 1, 0
- dimethyl sulfoxide degradation: 1, 1
- coenzyme B/coenzyme M regeneration V (formate-dependent): 1, 1
- sulfoquinovose degradation I: 1, 0
- sulfoquinovose degradation III: 1, 0
- sulfoquinovose degradation V: 1, 0
- sulfoquinovose degradation VI: 1, 0
- (1,4)-beta-D-xylan degradation: 1, 1
- trehalose biosynthesis V: 1, 2

Biomass reaction Bacterial Gram-negative biomass reaction: 34.9229 H2O + 0.00394668 TPP + 0.00394668 Riboflavin + 0.00729445 Fe2+ + 0.00729445 fe3 + 40.1655 ATP + 0.00394668 NAD + 0.249808 L-Glutamate + 0.249808 L-Glutamine + 0.00394668 GSH + 0.00394668 NADP + 0.00394668 CoA + 0.136423 UTP + 0.00394668 FAD + 0.00394668 Pyridoxal phosphate + 0.145888 L-Methionine + 0.00394668 S-Adenosyl-L-methionine + 0.204842 L-Serine + 0.203372 GTP + 0.228824 L-Aspartate + 0.581552 Glycine + 0.487625 L-Alanine + 0.325749 L-Lysine + 0.00729445 Sulfate + 0.280784 L-Arginine + 0.126318 CTP + 0.0539585 L-Tryptophan + 0.175865 L-Phenylalanine + 0.130899 L-Tyrosine + 0.240815 L-Threonine + 0.0869331 L-Cysteine + 0.00394668 Tetrahydrofolate + 0.00394668 10-Formyltetrahydrofolate + 0.00394668 5-Methyltetrahydrofolate + 0.427671 L-Leucine + 0.0246833 dATP + 0.00394668 Putrescine + 0.0899308 L-Histidine + 0.401691 L-Valine + 0.209839 L-Proline + 0.0254861 dGTP + 0.0246833 TTP + 0.275788 L-Isoleucine + 0.0254861 dCTP + 0.00729445 Mg + 0.00394668 Calomide + 0.00729445 Co2+ + 0.00729445 Cl- + 0.013799 Bactoprenyl diphosphate + 0.00394668 Heme + 0.00729445 Mn2+ + 0.00729445 Zn2+ + 0.00394668 Spermidine + 0.00394668 ACP + 0.00729445 Ca2+ + 0.00729445 Cu2+ + 0.00729445 K+ + 0.228824 L-Asparagine + 0.0104044 Phosphatidylglycerol dioctadecanoyl + 0.0104044 phosphatidylethanolamine dioctadecanoyl + 0.0104044 Diisoheptadecanoylphosphatidylethanolamine + 0.0104044 Dianteisoheptadecanoylphosphatidylethanolamine + 0.0104044 Diisoheptadecanoylphosphatidylglycerol + 0.0104044 Dianteisoheptadecanoylphosphatidylglycerol + 0.00394668 Siroheme + 0.0104044 Stearoylcardiolipin (B. subtilis) + 0.0104044 Isoheptadecanoylcardiolipin (B. subtilis) + 0.0104044 Anteisoheptadecanoylcardiolipin (B. subtilis) + 0.013799 core oligosaccharide lipid A + 0.013799 Peptidoglycan polymer (n subunits) => 0.731928 PPi + 39.9927 Phosphate + 40 H+ + 40 ADP + 0.00394668 Dimethylbenzimidazole + 0.00394668 Cobinamide + 0.00394668 apo-ACP + 0.013799 Peptidoglycan polymer (n-1 subunits) + Biomass